Pathway: Phenylalanine, tyrosine and tryptophan biosynthesis - Cellulosilyticum lentocellum
KEGG pathway cle00400
Organism: Cellulosilyticum lentocellum (Prokaryotes > Bacteria > Clostridia > Cellulosilyticum)
Derived from the reference map by orthology, which does not show that the pathway is active here.
Class: Metabolism > Amino acid metabolism

Shikimate pathway, phosphoenolpyruvate + erythrose-4P => chorismate (module M00022, complete in this genome)
1) Phosphoenolpyruvate + D-Erythrose 4-phosphate => 2-Dehydro-3-deoxy-D-arabino-heptonate 7-phosphate. Phosphoenolpyruvate + D-Erythrose 4-phosphate + H2O <=> 2-Dehydro-3-deoxy-D-arabino-heptonate 7-phosphate + Orthophosphate (R01826, EC 2.5.1.54). Catalysed by 3-deoxy-7-phosphoheptulonate synthase: Clole_0253; 3-deoxy-7-phosphoheptulonate synthase: Clole_0662.
2) 2-Dehydro-3-deoxy-D-arabino-heptonate 7-phosphate => 3-Dehydroquinate. 2-Dehydro-3-deoxy-D-arabino-heptonate 7-phosphate <=> 3-Dehydroquinate + Orthophosphate (R03083, EC 4.2.3.4). Catalysed by 3-dehydroquinate synthase: Clole_4211.
3) 3-Dehydroquinate <=> 3-Dehydroshikimate. 3-Dehydroquinate <=> 3-Dehydroshikimate + H2O (R03084, EC 4.2.1.10). Catalysed by 3-dehydroquinate dehydratase I: Clole_0550.
4) 3-Dehydroshikimate <=> Shikimate. Shikimate + NADP+ <=> 3-Dehydroshikimate + NADPH + H+ (R02413, EC 1.1.1.25). Catalysed by shikimate dehydrogenase: Clole_0687.
5) Shikimate => Shikimate 3-phosphate. ATP + Shikimate <=> ADP + Shikimate 3-phosphate (R02412, EC 2.7.1.71). Catalysed by shikimate kinase: Clole_1732.
6) Shikimate 3-phosphate <=> 5-O-(1-Carboxyvinyl)-3-phosphoshikimate. Phosphoenolpyruvate + Shikimate 3-phosphate <=> Orthophosphate + 5-O-(1-Carboxyvinyl)-3-phosphoshikimate (R03460, EC 2.5.1.19). Catalysed by 3-phosphoshikimate 1-carboxyvinyltransferase: Clole_0533.
7) 5-O-(1-Carboxyvinyl)-3-phosphoshikimate => Chorismate. 5-O-(1-Carboxyvinyl)-3-phosphoshikimate <=> Chorismate + Orthophosphate (R01714, EC 4.2.3.5). Catalysed by chorismate synthase: Clole_2901.

Tryptophan biosynthesis, chorismate => tryptophan (module M00023, complete in this genome)
1) Chorismate => Anthranilate. Chorismate + Ammonia <=> Anthranilate + Pyruvate + H2O (R00985, EC 4.1.3.27). Catalysed by anthranilate synthase component I: Clole_0701; anthranilate synthase component II: Clole_0702. Alternatively: Chorismate + L-Glutamine <=> Anthranilate + Pyruvate + L-Glutamate (R00986, EC 4.1.3.27). Catalysed by anthranilate synthase component I: Clole_0701; anthranilate synthase component II: Clole_0702.
2) Anthranilate <=> N-(5-Phospho-D-ribosyl)anthranilate. N-(5-Phospho-D-ribosyl)anthranilate + Diphosphate <=> Anthranilate + 5-Phospho-alpha-D-ribose 1-diphosphate (R01073, EC 2.4.2.18). Catalysed by anthranilate phosphoribosyltransferase: Clole_0703.
3) N-(5-Phospho-D-ribosyl)anthranilate <=> 1-(2-Carboxyphenylamino)-1-deoxy-D-ribulose 5-phosphate (R03509, EC 5.3.1.24). Catalysed by phosphoribosylanthranilate isomerase: Clole_0705.
4) 1-(2-Carboxyphenylamino)-1-deoxy-D-ribulose 5-phosphate <=> Indoleglycerol phosphate. 1-(2-Carboxyphenylamino)-1-deoxy-D-ribulose 5-phosphate <=> Indoleglycerol phosphate + CO2 + H2O (R03508, EC 4.1.1.48). Catalysed by indole-3-glycerol phosphate synthase: Clole_0704.
5) Indoleglycerol phosphate <=> L-Tryptophan. L-Serine + Indoleglycerol phosphate <=> L-Tryptophan + D-Glyceraldehyde 3-phosphate + H2O (R02722, EC 4.2.1.20). Catalysed by tryptophan synthase alpha chain: Clole_0707; tryptophan synthase beta chain: Clole_0706, Clole_3906.

Phenylalanine biosynthesis, chorismate => phenylpyruvate => phenylalanine (module M00024, partly present)
1) Chorismate <=> Prephenate (R01715, EC 5.4.99.5). Catalysed by chorismate mutase: Clole_2264; chorismate mutase: Clole_1609; chorismate mutase / prephenate dehydratase: Clole_0663.
2) Prephenate => Phenylpyruvate. Prephenate <=> Phenylpyruvate + H2O + CO2 (R01373, EC 4.2.1.51). Catalysed by chorismate mutase / prephenate dehydratase: Clole_0663.
3) Phenylpyruvate <=> L-Phenylalanine. L-Phenylalanine + 2-Oxoglutarate <=> Phenylpyruvate + L-Glutamate (R00694, EC 2.6.1.1, 2.6.1.9). Catalysed by histidinol-phosphate aminotransferase: Clole_2488; aspartate aminotransferase: Clole_3433.

Tyrosine biosynthesis, chorismate => HPP => tyrosine (module M00025, partly present)
1) Chorismate <=> Prephenate. Reaction R01715 (Clole_2264, Clole_1609, Clole_0663), as in step 1 of module M00024.
2) Prephenate <=> 3-(4-Hydroxyphenyl)pyruvate. Prephenate + NAD+ <=> 3-(4-Hydroxyphenyl)pyruvate + CO2 + NADH + H+ (R01728, EC 1.3.1.12). Catalysed by prephenate dehydrogenase: Clole_2602.
3) 3-(4-Hydroxyphenyl)pyruvate <=> L-Tyrosine. L-Tyrosine + 2-Oxoglutarate <=> 3-(4-Hydroxyphenyl)pyruvate + L-Glutamate (R00734, EC 2.6.1.1, 2.6.1.9). Catalysed by histidinol-phosphate aminotransferase: Clole_2488; aspartate aminotransferase: Clole_3433.

Further reactions
L-Arogenate => L-Phenylalanine. L-Arogenate <=> L-Phenylalanine + H2O + CO2 (R00691, EC 4.2.1.51). Catalysed by chorismate mutase / prephenate dehydratase: Clole_0663.
Indoleglycerol phosphate <=> Indole. Indoleglycerol phosphate <=> Indole + D-Glyceraldehyde 3-phosphate (R02340, EC 4.2.1.20). Catalysed by tryptophan synthase alpha chain: Clole_0707; tryptophan synthase beta chain: Clole_0706, Clole_3906.
Indole => L-Tryptophan. L-Serine + Indole <=> L-Tryptophan + H2O (R00674, EC 4.2.1.20). Catalysed by tryptophan synthase alpha chain: Clole_0707; tryptophan synthase beta chain: Clole_0706, Clole_3906.

Modules complete in this genome
Shikimate pathway, phosphoenolpyruvate + erythrose-4P => chorismate (M00022)
Tryptophan biosynthesis, chorismate => tryptophan (M00023)
